MapMan bin: RNA processing > messenger ribonucleoparticle (mRNP) export > TREX/THO mRNP trafficking complex > THO subcomplex > component THOC2/Tho2
Species: Lotus japonicus
Database: MapMan bin assignment (PLAZA 5.0)
Identifier: 16.10.1.1.2
Parent bin: RNA processing > messenger ribonucleoparticle (mRNP) export > TREX/THO mRNP trafficking complex > THO subcomplex

Genes assigned to this bin (1):
- Lj4g0022556
